# Pyrimidine metabolism - Campylobacter lari RM2100
KEGG pathway cla00240
Organism: Campylobacter lari RM2100 (Prokaryotes > Bacteria > Campylobacterota > Campylobacter)
Derived from the reference map by orthology, which does not show that the pathway is active here.
Class: Metabolism > Nucleotide metabolism

## Pyrimidine ribonucleotide biosynthesis, UMP => UDP/UTP,CDP/CTP (module M00052, complete in this genome)
1. UMP <=> UDP. ATP + UMP <=> ADP + UDP (R00158, EC 2.7.4.22). Catalysed by uridylate kinase: pyrH (CLA_0615).
2. UDP <=> UTP. ATP + UDP <=> ADP + UTP (R00156, EC 2.7.4.6). Catalysed by nucleoside-diphosphate kinase: ndk (CLA_1333).
3. UTP => CTP. ATP + UTP + Ammonia <=> ADP + Orthophosphate + CTP (R00571, EC 6.3.4.2). Catalysed by CTP synthase: pyrG (CLA_0012). Alternatively: ATP + UTP + L-Glutamine + H2O <=> ADP + Orthophosphate + CTP + L-Glutamate (R00573, EC 6.3.4.2). Catalysed by CTP synthase: pyrG.
4. CTP <=> CDP. ATP + CDP <=> ADP + CTP (R00570, EC 2.7.4.6). Catalysed by nucleoside-diphosphate kinase: ndk.

## Deoxyribonucleotide biosynthesis, ADP/GDP/CDP/UDP => dATP/dGTP/dCTP/dUTP (module M00053, complete in this genome)
1. ADP => dADP. dADP + Thioredoxin disulfide + H2O <=> Thioredoxin + ADP (R02017, EC 1.17.4.1). Catalysed by ribonucleoside-diphosphate reductase alpha chain: nrdA (CLA_0025); ribonucleoside-diphosphate reductase beta chain: nrdB (CLA_1510).
2. dADP => dATP. ATP + dADP <=> ADP + dATP (R01137, EC 2.7.4.6). Catalysed by nucleoside-diphosphate kinase: ndk.
3. New starting compound: GDP => dGDP. dGDP + Thioredoxin disulfide + H2O <=> GDP + Thioredoxin (R02019, EC 1.17.4.1). Catalysed by ribonucleoside-diphosphate reductase alpha chain: nrdA; ribonucleoside-diphosphate reductase beta chain: nrdB.
4. dGDP => dGTP. ATP + dGDP <=> ADP + dGTP (R01857, EC 2.7.4.6). Catalysed by nucleoside-diphosphate kinase: ndk.
5. New starting compound: CDP => dCDP. dCDP + Thioredoxin disulfide + H2O <=> Thioredoxin + CDP (R02024, EC 1.17.4.1). Catalysed by ribonucleoside-diphosphate reductase alpha chain: nrdA; ribonucleoside-diphosphate reductase beta chain: nrdB.
6. dCDP <=> dCTP. ATP + dCDP <=> ADP + dCTP (R02326, EC 2.7.4.6). Catalysed by nucleoside-diphosphate kinase: ndk.
7. New starting compound: UDP => dUDP. dUDP + Thioredoxin disulfide + H2O <=> Thioredoxin + UDP (R02018, EC 1.17.4.1). Catalysed by ribonucleoside-diphosphate reductase alpha chain: nrdA; ribonucleoside-diphosphate reductase beta chain: nrdB.
8. dUDP <=> dUTP. ATP + dUDP <=> ADP + dUTP (R02331, EC 2.7.4.6). Catalysed by nucleoside-diphosphate kinase: ndk.

## De novo pyrimidine biosynthesis, glutamine (+ PRPP) => UMP (module M00051, partly present)
1. L-Glutamine => Carbamoyl phosphate. 2 ATP + L-Glutamine + HCO3- + H2O <=> 2 ADP + Orthophosphate + L-Glutamate + Carbamoyl phosphate (R00575, EC 6.3.5.5). Catalysed by carbamoyl-phosphate synthase large subunit: carB (CLA_1394); carbamoyl-phosphate synthase small subunit: carA (CLA_0372).
2. Carbamoyl phosphate => N-Carbamoyl-L-aspartate. Carbamoyl phosphate + L-Aspartate <=> Orthophosphate + N-Carbamoyl-L-aspartate (R01397, EC 2.1.3.2). Catalysed by aspartate carbamoyltransferase catalytic subunit: pyrB (CLA_1053).
3. N-Carbamoyl-L-aspartate <=> (S)-Dihydroorotate. (S)-Dihydroorotate + H2O <=> N-Carbamoyl-L-aspartate (R01993, EC 3.5.2.3). Catalysed by dihydroorotase: pyrC (CLA_0041), CLA_1205.
4. (S)-Dihydroorotate <=> Orotate. (S)-Dihydroorotate + Quinone <=> Orotate + Hydroquinone (R01868, EC 1.3.5.2). Catalysed by dihydroorotate dehydrogenase: pyrD (CLA_0628).
5. Orotate + 5-Phospho-alpha-D-ribose 1-diphosphate <=> Orotidine 5'-phosphate. Orotidine 5'-phosphate + Diphosphate <=> Orotate + 5-Phospho-alpha-D-ribose 1-diphosphate (R01870, EC 2.4.2.10). Catalysed by orotate phosphoribosyltransferase: pyrE (CLA_1508).
6. Orotidine 5'-phosphate => UMP. Orotidine 5'-phosphate <=> UMP + CO2 (R00965, EC 4.1.1.23). Catalysed by orotidine-5'-phosphate decarboxylase: pyrF (CLA_0542).

## Pyrimidine deoxyribonucleotide biosynthesis, UDP => dTTP (module M00938, partly present)
1. UDP => dUDP. Reaction R02018 (nrdA, nrdB), as in step 7 of module M00053.
2. dUDP <=> dUTP. Reaction R02331 (ndk), as in step 8 of module M00053.
3. dUTP => dUMP. Reaction R02100. No gene is listed for this step.
4. dUMP => dTMP. 5,10-Methylenetetrahydrofolate + dUMP + NADPH + H+ <=> Tetrahydrofolate + dTMP + NADP+ (R06613, EC 2.1.1.148). Catalysed by thymidylate synthase (FAD): thyX (CLA_0011).
5. dTMP => dTDP. ATP + dTMP <=> ADP + dTDP (R02094, EC 2.7.4.9). Catalysed by dTMP kinase: tmk (CLA_0744).
6. dTDP <=> dTTP. ATP + dTDP <=> ADP + dTTP (R02093, EC 2.7.4.6). Catalysed by nucleoside-diphosphate kinase: ndk.

## Further reactions
- 3-Oxopropanoate => 3-Hydroxypropanoate. 3-Hydroxypropanoate + NADP+ <=> 3-Oxopropanoate + NADPH + H+ (R09289, EC 1.1.1.-). Catalysed by 3-hydroxy acid dehydrogenase / malonic semialdehyde reductase: CLA_0971.
- UMP => Uridine. UMP + H2O <=> Uridine + Orthophosphate (R00963, EC 3.1.3.5). Catalysed by 5'/3'-nucleotidase: surE (CLA_1380).
- dUMP => dUDP. ATP + dUMP <=> ADP + dUDP (R02098, EC 2.7.4.9). Catalysed by dTMP kinase: tmk.
- dUMP => Deoxyuridine. dUMP + H2O <=> Deoxyuridine + Orthophosphate (R02102, EC 3.1.3.5). Catalysed by 5'/3'-nucleotidase: surE.
- dTMP => Thymidine. dTMP + H2O <=> Thymidine + Orthophosphate (R01569, EC 3.1.3.5). Catalysed by 5'/3'-nucleotidase: surE.
- dTTP => dTMP. dTTP + H2O <=> dTMP + Diphosphate (R11323, EC 3.6.1.-). Catalysed by nucleoside triphosphate pyrophosphatase: maf (CLA_1073).
- UTP => UMP. UTP + H2O <=> UMP + Diphosphate (R00662, EC 3.6.1.-). Catalysed by nucleoside triphosphate pyrophosphatase: maf.
- UTP => dUTP. UTP + Formate <=> dUTP + CO2 + H2O (R11635, EC 1.1.98.6). Catalysed by ribonucleoside-triphosphate reductase (formate): nrdD (CLA_0048).
- CTP => CMP. CTP + H2O <=> CMP + Diphosphate (R00515, EC 3.6.1.-). Catalysed by nucleoside triphosphate pyrophosphatase: maf.
- CMP => Cytidine. CMP + H2O <=> Cytidine + Orthophosphate (R00511, EC 3.1.3.5). Catalysed by 5'/3'-nucleotidase: surE.
- dCMP => Deoxycytidine. dCMP + H2O <=> Deoxycytidine + Orthophosphate (R01664, EC 3.1.3.5). Catalysed by 5'/3'-nucleotidase: surE.
- 2'-Deoxy-5-hydroxymethylcytidine-5'-diphosphate => 2'-Deoxy-5-hydroxymethylcytidine-5'-triphosphate. 2'-Deoxy-5-hydroxymethylcytidine-5'-diphosphate + ATP <=> 2'-Deoxy-5-hydroxymethylcytidine-5'-triphosphate + ADP (R00139, EC 2.7.4.6). Catalysed by nucleoside-diphosphate kinase: ndk.
- dCTP => dUTP. dCTP + H2O <=> dUTP + Ammonia (R02325, EC 3.5.4.13). Catalysed by dCTP deaminase: dcd (CLA_1297).
- CTP => dCTP. CTP + Formate <=> dCTP + CO2 + H2O (R11636, EC 1.1.98.6). Catalysed by ribonucleoside-triphosphate reductase (formate): nrdD.
- 3'-UMP => Uridine. 3'-UMP + H2O <=> Uridine + Orthophosphate (R01877, EC 3.1.3.6). Catalysed by 5'/3'-nucleotidase: surE.
- 3'-CMP => Cytidine. 3'-CMP + H2O <=> Cytidine + Orthophosphate (R02370, EC 3.1.3.6). Catalysed by 5'/3'-nucleotidase: surE.

## Modules complete in this genome
- Pyrimidine ribonucleotide biosynthesis, UMP => UDP/UTP,CDP/CTP (M00052)
- Deoxyribonucleotide biosynthesis, ADP/GDP/CDP/UDP => dATP/dGTP/dCTP/dUTP (M00053)
